Peptidoglycan biosynthesis in Palleronia salina

Class: Cell wall biogenesis. Proteins placed by automatic annotation (unreviewed entries).

Member: D-alanine--D-alanine ligase (EC 6.3.2.4). Genes: ddl (SAMN04488012_10875, A0A1M6IR35)
  2 D-alanine + ATP = D-alanyl-D-alanine + ADP + phosphate + H(+) [RHEA:11224]
Member: UDP-N-acetylmuramate dehydrogenase (EC 1.3.1.98). Genes: murB (SAMN04488012_10874, A0A1M6IQV9)
  UDP-N-acetyl-alpha-D-muramate + NADP(+) = UDP-N-acetyl-3-O-(1-carboxyvinyl)-alpha-D-glucosamine + NADPH + H(+) [RHEA:12248]
Member: glutamate racemase (EC 5.1.1.3). Genes: murI (SAMN04488012_10153, A0A1M6AAI4)
  L-glutamate = D-glutamate [RHEA:12813]
Member: UDP-N-acetylmuramoyl-L-alanine--D-glutamate ligase (EC 6.3.2.9). Genes: murD (SAMN04488012_1219, A0A1M6M7B8)
  UDP-N-acetyl-alpha-D-muramoyl-L-alanine + D-glutamate + ATP = UDP-N-acetyl-alpha-D-muramoyl-L-alanyl-D-glutamate + ADP + phosphate + H(+) [RHEA:16429]
Member: UDP-N-acetylglucosamine 1-carboxyvinyltransferase (EC 2.5.1.7). Genes: murA (SAMN04488012_1205, A0A1M6M437)
  phosphoenolpyruvate + UDP-N-acetyl-alpha-D-glucosamine = UDP-N-acetyl-3-O-(1-carboxyvinyl)-alpha-D-glucosamine + phosphate [RHEA:18681]
Member: UDP-N-acetylmuramate--L-alanine ligase (EC 6.3.2.8). Genes: murC (SAMN04488012_12113, A0A1M6M7M2)
  UDP-N-acetyl-alpha-D-muramate + L-alanine + ATP = UDP-N-acetyl-alpha-D-muramoyl-L-alanine + ADP + phosphate + H(+) [RHEA:23372]
Member: UDP-N-acetylmuramoyl-L-alanyl-D-glutamate--2,6-diaminopimelate ligase (EC 6.3.2.13). Genes: murE (SAMN04488012_1216, A0A1M6M763)
  UDP-N-acetyl-alpha-D-muramoyl-L-alanyl-D-glutamate + meso-2,6-diaminopimelate + ATP = UDP-N-acetyl-alpha-D-muramoyl-L-alanyl-gamma-D-glutamyl-meso-2,6-diaminopimelate + ADP + phosphate + H(+) [RHEA:23676]
Member: peptidoglycan glycosyltransferase (EC 2.4.99.28). Genes: SAMN04488012_101524 (A0A1M6BK27), SAMN04488012_10269 (A0A1M6CK61), mtgA (SAMN04488012_102440, A0A1M6DLL2), mrdB (SAMN04488012_104287, A0A1M6GCN9)
  [GlcNAc-(1->4)-Mur2Ac(oyl-L-Ala-gamma-D-Glu-L-Lys-D-Ala-D-Ala)](n)-di-trans,octa-cis-undecaprenyl diphosphate + beta-D-GlcNAc-(1->4)-Mur2Ac(oyl-L-Ala-gamma-D-Glu-L-Lys-D-Ala-D-Ala)-di-trans,octa-cis-undecaprenyl diphosphate = [GlcNAc-(1->4)-Mur2Ac(oyl-L-Ala-gamma-D-Glu-L-Lys-D-Ala-D-Ala)](n+1)-di-trans,octa-cis-undecaprenyl diphosphate + di-trans,octa-cis-undecaprenyl diphosphate + H(+) [RHEA:23708]
Member: UDP-N-acetylmuramoyl-tripeptide--D-alanyl-D-alanine ligase (EC 6.3.2.10). Genes: murF (SAMN04488012_1217, A0A1M6M798)
  D-alanyl-D-alanine + UDP-N-acetyl-alpha-D-muramoyl-L-alanyl-gamma-D-glutamyl-meso-2,6-diaminopimelate + ATP = UDP-N-acetyl-alpha-D-muramoyl-L-alanyl-gamma-D-glutamyl-meso-2,6-diaminopimeloyl-D-alanyl-D-alanine + ADP + phosphate + H(+) [RHEA:28374]
Member: phospho-N-acetylmuramoyl-pentapeptide-transferase (EC 2.7.8.13). Genes: mraY (SAMN04488012_1218, A0A1M6M7B6)
  UDP-N-acetyl-alpha-D-muramoyl-L-alanyl-gamma-D-glutamyl-meso-2,6-diaminopimeloyl-D-alanyl-D-alanine + di-trans,octa-cis-undecaprenyl phosphate = di-trans,octa-cis-undecaprenyl diphospho-N-acetyl-alpha-D-muramoyl-L-alanyl-D-glutamyl-meso-2,6-diaminopimeloyl-D-alanyl-D-alanine + UMP [RHEA:28386]
Member: undecaprenyldiphospho-muramoylpentapeptide beta-N-acetylglucosaminyltransferase (EC 2.4.1.227). Genes: murG (SAMN04488012_12112, A0A1M6M7K4)
  di-trans,octa-cis-undecaprenyl diphospho-N-acetyl-alpha-D-muramoyl-L-alanyl-D-glutamyl-meso-2,6-diaminopimeloyl-D-alanyl-D-alanine + UDP-N-acetyl-alpha-D-glucosamine = di-trans,octa-cis-undecaprenyl diphospho-[N-acetyl-alpha-D-glucosaminyl-(1->4)]-N-acetyl-alpha-D-muramoyl-L-alanyl-D-glutamyl-meso-2,6-diaminopimeloyl-D-alanyl-D-alanine + UDP + H(+) [RHEA:31227]
Other members. Genes: SAMN04488012_101305 (A0A1M6AZ79), SAMN04488012_102133 (A0A1M6CR67), SAMN04488012_102135 (A0A1M6CRN2), SAMN04488012_102295 (A0A1M6D8W9), SAMN04488012_102407 (A0A1M6DIP7), murJ (SAMN04488012_10622, A0A1M6HHW6), SAMN04488012_107117 (A0A1M6ICA5), SAMN04488012_11145 (A0A1M6K614), SAMN04488012_111117 (A0A1M6KCR2)
